Organism: Kriegella aquimaris. Proteins placed by automatic annotation (unreviewed entries).

Other members. Genes: glgB (SAMN04488514_1159, A0A1G9W8Q8)

Pathway: glycogen biosynthesis (glycan biosynthesis) in Kriegella aquimaris.
